Organism: Haloarcula marismortui ATCC 43049. Proteins placed by automatic annotation (unreviewed entries).

Sub-pathway: isopentenyl diphosphate from (R)-mevalonate
Step 1 of 3: mevalonate kinase (EC 2.7.1.36). Genes: mvk (rrnAC0077, Q5V5P6)
  (R)-mevalonate + ATP = (R)-5-phosphomevalonate + ADP + H(+) [RHEA:17065]

Pathway: isopentenyl diphosphate biosynthesis via mevalonate pathway (isoprenoid biosynthesis) in Haloarcula marismortui ATCC 43049.
